Protein biosynthesis > ribosome biogenesis > rRNA biosynthesis > post-transcriptional rRNA modification > methylation > rRNA guanosine methyltransferase (RID2/Bud23/WBSCR22)
Beta vulgaris, MapMan bin assignment (PLAZA 5.0)

Identifier: 17.1.1.2.1.4
Parent bin: Protein biosynthesis > ribosome biogenesis > rRNA biosynthesis > post-transcriptional rRNA modification > methylation

Genes assigned to this bin (1):
- EL10Ac8g18319
